L-lysine biosynthesis via DAP pathway in Polaribacter butkevichii

Class: Amino-acid biosynthesis. Proteins placed by automatic annotation (unreviewed entries).

Sub-pathway: (S)-tetrahydrodipicolinate from L-aspartate
Step 1 of 4: aspartate kinase (EC 2.7.2.4). Genes: BTO14_14915 (A0A2P6C8Q2)
  L-aspartate + ATP = 4-phospho-L-aspartate + ADP [RHEA:23776]
Step 1 of 4: aspartate kinase (EC 2.7.2.4); homoserine dehydrogenase (EC 1.1.1.3). Genes: BTO14_10735 (A0A2P6C6I4), BTO14_15480 (A0A2P6C925)
  L-aspartate + ATP = 4-phospho-L-aspartate + ADP [RHEA:23776]
  L-homoserine + NADP(+) = L-aspartate 4-semialdehyde + NADPH + H(+) [RHEA:15761]
  L-homoserine + NAD(+) = L-aspartate 4-semialdehyde + NADH + H(+) [RHEA:15757]
Step 2 of 4: aspartate-semialdehyde dehydrogenase (EC 1.2.1.11). Genes: asd (BTO14_13305, A0A2P6C7V9)
  L-aspartate 4-semialdehyde + phosphate + NADP(+) = 4-phospho-L-aspartate + NADPH + H(+) [RHEA:24284]
Step 3 of 4: 4-hydroxy-tetrahydrodipicolinate synthase (EC 4.3.3.7). Genes: dapA (BTO14_09815, A0A2P6CF45)
  L-aspartate 4-semialdehyde + pyruvate = (2S,4S)-4-hydroxy-2,3,4,5-tetrahydrodipicolinate + H2O + H(+) [RHEA:34171]
Step 4 of 4: 4-hydroxy-tetrahydrodipicolinate reductase (EC 1.17.1.8). Genes: dapB (BTO14_16405, A0A2P6C9K1)
  (S)-2,3,4,5-tetrahydrodipicolinate + NAD(+) + H2O = (2S,4S)-4-hydroxy-2,3,4,5-tetrahydrodipicolinate + NADH + H(+) [RHEA:35323]
  (S)-2,3,4,5-tetrahydrodipicolinate + NADP(+) + H2O = (2S,4S)-4-hydroxy-2,3,4,5-tetrahydrodipicolinate + NADPH + H(+) [RHEA:35331]

Sub-pathway: DL-2,6-diaminopimelate from LL-2,6-diaminopimelate
Step 1 of 1: diaminopimelate epimerase (EC 5.1.1.7). Genes: dapF (BTO14_04290, A0A2P6CC84)
  (2S,6S)-2,6-diaminopimelate = meso-2,6-diaminopimelate [RHEA:15393]

Sub-pathway: L-lysine from DL-2,6-diaminopimelate
Step 1 of 1: diaminopimelate decarboxylase (EC 4.1.1.20). Genes: lysA (BTO14_07190, A0A2P6CDS2)
  meso-2,6-diaminopimelate + H(+) = L-lysine + CO2 [RHEA:15101]
